Organism: Manihot esculenta
Source: MapMan bin assignment (MapMan store resource 540)

Genes assigned to this bin (1):
- LOC110614286 (DNA-directed RNA polymerase III subunit RPC10)

MapMan bin: RNA biosynthesis > DNA-dependent RNA polymerase complexes > RNA polymerase III complex > subunit NRPC9
Identifier: 15.1.3.7
Parent bin: RNA biosynthesis > DNA-dependent RNA polymerase complexes > RNA polymerase III complex
